One subsystem of AGORA2 Anaerococcus senegalensis JC48, a genome-scale metabolic model of Anaerococcus senegalensis JC48, version 2.01: 9 reactions and 6 genes.

1. 3,4-Dihydroxy-2-butanone-4-phosphate synthase, EC 4.1.99.12
   D-ribulose 5-phosphate(2-) -> 3,4-dihydroxy-2-butanone 4-phosphate + Formate + proton  (cytosol)
   Genes: ASHG_RS02615 and ASHG_RS02615
   MetaNetX MNXR26412

2. riboflavin synthase, EC 2.5.1.9
   4-(1-D-Ribitylamino)-5-aminouracil + 3,4-dihydroxy-2-butanone 4-phosphate -> 6,7-Dimethyl-8-(1-D-ribityl)lumazine + 2 Water + hydrogenphosphate  (cytosol)
   Genes: ASHG_RS02610
   MetaNetX MNXR82301

3. riboflavin synthase, EC 2.5.1.9
   2 6,7-Dimethyl-8-(1-D-ribityl)lumazine -> 4-(1-D-Ribitylamino)-5-aminouracil + Riboflavin  (cytosol)
   Genes: ASHG_RS02620
   MetaNetX MNXR84099

4. Riboflavin Kinase, EC 2.7.1.26
   ATP + Riboflavin -> ADP + FMN + proton  (cytosol)
   Genes: ASHG_RS04120 and ASHG_RS04120
   KEGG R00549; MetaNetX MNXR103429

5. FMN Adenylyltransferase, EC 2.7.7.2
   ATP + FMN + proton -> Flavin adenine dinucleotide oxidized + Diphosphate  (cytosol)
   Genes: ASHG_RS04120 and ASHG_RS04120
   Rhea 17240; KEGG R00161; MetaNetX MNXR95501

6. GTP cyclohydrolase II, EC 3.5.4.25
   GTP + 3 Water -> 2,5-Diamino-6-hydroxy-4-(5-phosphoribosylamino)-pyrimidine + Formate + 2 proton + Diphosphate  (cytosol)
   Genes: ASHG_RS02615
   MetaNetX MNXR2835

7. diaminohydroxyphosphoribosylaminopyrimidine deaminase, EC 3.5.4.26
   2,5-Diamino-6-hydroxy-4-(5-phosphoribosylamino)-pyrimidine + Water + proton -> 5-Amino-6-(5-phosphoribosylamino)uracil + Ammonium  (cytosol)
   Genes: ASHG_RS02625 and ASHG_RS02625
   MetaNetX MNXR82287

8. 5-amino-6-(5-phosphoribosylamino)uracil reductase, EC 1.1.1.193
   5-Amino-6-(5-phosphoribosylamino)uracil + proton + Nicotinamide adenine dinucleotide phosphate - reduced -> 5-Amino-6-(5-phosphoribitylamino)uracil + Nicotinamide adenine dinucleotide phosphate  (cytosol)
   Genes: ASHG_RS02625
   MetaNetX MNXR745

9. GTP diphosphokinase, EC 2.7.6.5
   ATP + GTP -> AMP + Guanosine 3-diphosphate 5-triphosphate + proton  (cytosol)
   Genes: ASHG_RS02160
   MetaNetX MNXR69192

Subsystem: Vitamin B2 metabolism